Archaeal ribosomal proteins in Streptococcus mutans GS-5

Genome GCF_000271865.1 (Bacilli); 1 of 33 orthologous groups present.

- Rpl7Ae, Ribosomal protein L7Ae (RNA K-turn-binding protein) (COG1358): SMUGS5_RS01920 (WP_002262601.1, 100 aa)
Not found in this genome: RPP1A (COG2058), RPL13 (COG4352), RPL14A (COG2163), RPL15A (COG1632), RPL18A (COG1727), RPL19A (COG2147), RPL20A (COG2157), RPL21A (COG2139), RPL24A (COG2075), RPL30E (COG1911), RPL31A (COG2097), Rpl32e (COG1717), RPL34A (COG2174), Rpl35A (COG2451), RPL43A (COG1997), RPL37A (COG2126), RPL39 (COG2167), RPL40A (COG1552), RPL42A (COG1631), RPS3A (COG1890), RPS4A (COG1471), RPS6A (COG2125), RPS8A (COG2007), RPS17A (COG1383), RPS19A (COG2238), RPS24A (COG2004), RPS25 (COG4901), RPS26B (COG4830), RPS27ae (COG1998), RPS27A (COG2051), RPS28A (COG2053), RPS30 (COG4919)
